One subsystem of EMBL GEMs Rosenbergiella nectarea 8N4, a genome-scale metabolic model of Rosenbergiella nectarea 8N4: 33 reactions and 30 genes.
The model file names no subsystems; reactions are grouped by the subsystem or pathway that their identifiers have in BiGG, VMH, KEGG or MetaCyc, so a group may be only a fragment of its pathway.

reaction | equation | compartment | EC | gene rule | PMID
L-alanyl-gamma-glutamate epimerase | L-alanine-D-glutamate <=> L-alanine-L-glutamate | cytosol | 5.1.1.20 | - | -
L-alanyl-gamma-L-glutamate peptidase | L-alanine-L-glutamate + H2O => L-Alanine + L-Glutamate | cytosol | 3.4.13.18 | WP_092678243.1 | -
Murein D,D-endopeptidase (murein3px4p) (periplasm) | H2O + Two disacharide linked murein units, tripeptide crosslinked tetrapeptide (A2pm->D-ala) (middle of chain) => Two linked disacharide tetrapeptide and tripeptide murein units (uncrosslinked, middle of chain) | periplasm | - | WP_092671219.1 or WP_092674530.1 or WP_092677619.1 | -
Murein lytic transglycosylase (murein4p3p) (periplasm) | Two linked disacharide tetrapeptide and tripeptide murein units (uncrosslinked, middle of chain) => N-Acetyl-D-glucosamine(anhydrous)N-Acetylmuramyl-tripeptide + N-Acetyl-D-glucosamine(anhydrous)N-Acetylmuramyl-tetrapeptide | periplasm | - | WP_092671949.1 or WP_092673231.1 or WP_092674099.1 or WP_092675752.1 or WP_092675975.1 or WP_092676336.1 or WP_092678081.1 | -
N-Acetyl-D-glucosamine(anhydrous)N-Acetylmuramyl-tripeptide amidase (periplasm) | N-Acetyl-D-glucosamine(anhydrous)N-Acetylmuramyl-tripeptide + H2O => L-alanine-D-glutamate-meso-2,6-diaminoheptanedioate + N-Acetyl-D-glucosamine(anhydrous)N-Acetylmuramic acid | periplasm | - | WP_092671734.1 or WP_092676113.1 or WP_092678185.1 | -
Tripeptide (LalaDgluMdap) transport via ABC system (periplasm) | ATP [cytosol] + H2O [cytosol] + L-alanine-D-glutamate-meso-2,6-diaminoheptanedioate [periplasm] => L-alanine-D-glutamate-meso-2,6-diaminoheptanedioate [cytosol] + ADP [cytosol] + H+ [cytosol] + Phosphate [cytosol] | several | - | WP_092673582.1 and WP_092675320.1 and WP_092675323.1 and WP_092675325.1 and WP_092675328.1 | -
UDP-N-acetylmuramate:L-alanyl-gamma-D-glutamyl-meso-diaminopimelate ligase | L-alanine-D-glutamate-meso-2,6-diaminoheptanedioate + ATP + UDP-N-acetylmuramate => ADP + H+ + Phosphate + UDP-N-acetylmuramoyl-L-alanyl-D-gamma-glutamyl-meso-2,6-diaminopimelate | cytosol | - | WP_092671814.1 | -
GlcNAc-anhMurNAc transport in via proton symport (periplasm) | N-Acetyl-D-glucosamine(anhydrous)N-Acetylmuramic acid [periplasm] + H+ [periplasm] => N-Acetyl-D-glucosamine(anhydrous)N-Acetylmuramic acid [cytosol] + H+ [cytosol] | several | - | WP_092675579.1 | -
N-Acetyl-D-glucosamine(anhydrous)N-Acetylmuramyl beta -1,4-N-acetylglucosaminidase | N-Acetyl-D-glucosamine(anhydrous)N-Acetylmuramic acid + H2O => N-Acetyl-D-glucosamine + 1,6-anhydrous-N-Acetylmuramate | cytosol | - | WP_092677807.1 | -
N-acetylglucosamine kinase | N-Acetyl-D-glucosamine + ATP => N-Acetyl-D-glucosamine 6-phosphate + ADP + H+ | cytosol | 2.7.1.59 | - | -
1,6-anhydrous-N-Acetylmuramate kinase | 1,6-anhydrous-N-Acetylmuramate + ATP + H2O => N-acetylmuramate 6-phosphate + ADP + H+ | cytosol | - | WP_092673867.1 | -
GlcNAc-anhMurNAc tripeptide transport in via proton symport (periplasm) | N-Acetyl-D-glucosamine(anhydrous)N-Acetylmuramyl-tripeptide [periplasm] + H+ [periplasm] => N-Acetyl-D-glucosamine(anhydrous)N-Acetylmuramyl-tripeptide [cytosol] + H+ [cytosol] | several | - | WP_092675579.1 | -
N-Acetyl-D-glucosamine(anhydrous)N-Acetylmuramyl-tripeptide amidase | N-Acetyl-D-glucosamine(anhydrous)N-Acetylmuramyl-tripeptide + H2O => L-alanine-D-glutamate-meso-2,6-diaminoheptanedioate + N-Acetyl-D-glucosamine(anhydrous)N-Acetylmuramic acid | cytosol | - | WP_092672210.1 | -
N-Acetyl-D-glucosamine(anhydrous)N-Acetylmuramyl-tripeptide beta -1,4-N-acetylglucosaminidase | N-Acetyl-D-glucosamine(anhydrous)N-Acetylmuramyl-tripeptide + H2O => N-Acetyl-D-glucosamine + 1,6-anhydrous-N-Acetylmuramyl-tripeptide | cytosol | - | WP_092677807.1 | -
Anhydrous-N-Acetylmuramyl-tripeptide amidase | 1,6-anhydrous-N-Acetylmuramyl-tripeptide + H2O => L-alanine-D-glutamate-meso-2,6-diaminoheptanedioate + 1,6-anhydrous-N-Acetylmuramate | cytosol | - | WP_092672210.1 | -
N-Acetyl-D-glucosamine(anhydrous)N-Acetylmuramyl-tetrapeptide amidase (periplasm) | N-Acetyl-D-glucosamine(anhydrous)N-Acetylmuramyl-tetrapeptide + H2O => L-alanine-D-glutamate-meso-2,6-diaminoheptanedioate-D-alanine + N-Acetyl-D-glucosamine(anhydrous)N-Acetylmuramic acid | periplasm | - | WP_092671734.1 or WP_092676113.1 or WP_092678185.1 | -
Tetrapeptide (LalaDgluMdapDala) transport via ABC system (periplasm) | ATP [cytosol] + H2O [cytosol] + L-alanine-D-glutamate-meso-2,6-diaminoheptanedioate-D-alanine [periplasm] => L-alanine-D-glutamate-meso-2,6-diaminoheptanedioate-D-alanine [cytosol] + ADP [cytosol] + H+ [cytosol] + Phosphate [cytosol] | several | - | WP_092675318.1 and WP_092675320.1 and WP_092675323.1 and WP_092675325.1 and WP_092675328.1 | -
Tetrapeptide L,D-carboxypeptidase | L-alanine-D-glutamate-meso-2,6-diaminoheptanedioate-D-alanine + H2O => L-alanine-D-glutamate-meso-2,6-diaminoheptanedioate + D-Alanine | cytosol | - | WP_092674102.1 | -
UDP-N-acetylmuramate:L-alanyl-gamma-D-glutamyl-meso-diaminopimelate-D-alanine ligase | L-alanine-D-glutamate-meso-2,6-diaminoheptanedioate-D-alanine + ATP + UDP-N-acetylmuramate => ADP + H+ + Phosphate + UDP-N-acetylmuramoyl-L-alanyl-D-gamma-glutamyl-meso-2,6-diaminopimelate-D-alanine | cytosol | - | WP_092671814.1 | -
UDP-N-acetylmuramoyl-L-alanyl-D-gamma-glutamyl-meso-2,6-diaminopimelate-D-alanine L,D-carboxypeptidase | H2O + UDP-N-acetylmuramoyl-L-alanyl-D-gamma-glutamyl-meso-2,6-diaminopimelate-D-alanine => D-Alanine + UDP-N-acetylmuramoyl-L-alanyl-D-gamma-glutamyl-meso-2,6-diaminopimelate | cytosol | - | WP_092674102.1 | -
GlcNAc-anhMurNAc tetrapeptide transport in via proton symport (periplasm) | N-Acetyl-D-glucosamine(anhydrous)N-Acetylmuramyl-tetrapeptide [periplasm] + H+ [periplasm] => N-Acetyl-D-glucosamine(anhydrous)N-Acetylmuramyl-tetrapeptide [cytosol] + H+ [cytosol] | several | - | WP_092675579.1 | -
N-Acetyl-D-glucosamine(anhydrous)N-Acetylmuramyl-tetrapeptide amidase | N-Acetyl-D-glucosamine(anhydrous)N-Acetylmuramyl-tetrapeptide + H2O => L-alanine-D-glutamate-meso-2,6-diaminoheptanedioate-D-alanine + N-Acetyl-D-glucosamine(anhydrous)N-Acetylmuramic acid | cytosol | - | WP_092672210.1 | -
N-Acetyl-D-glucosamine(anhydrous)N-Acetylmuramyl-tetrapeptide L,D-carboxypeptidase | N-Acetyl-D-glucosamine(anhydrous)N-Acetylmuramyl-tetrapeptide + H2O => D-Alanine + N-Acetyl-D-glucosamine(anhydrous)N-Acetylmuramyl-tripeptide | cytosol | - | WP_092674102.1 | -
N-Acetyl-D-glucosamine(anhydrous)N-Acetylmuramyl-tetrapeptide beta -1,4-N-acetylglucosaminidase | N-Acetyl-D-glucosamine(anhydrous)N-Acetylmuramyl-tetrapeptide + H2O => N-Acetyl-D-glucosamine + 1,6-anhydrous-N-Acetylmuramyl-tetrapeptide | cytosol | - | WP_092677807.1 | -
Anhydrous-N-Acetylmuramyl-tetrapeptide amidase | 1,6-anhydrous-N-Acetylmuramyl-tetrapeptide + H2O => L-alanine-D-glutamate-meso-2,6-diaminoheptanedioate-D-alanine + 1,6-anhydrous-N-Acetylmuramate | cytosol | - | WP_092672210.1 | -
Anhydrous-N-Acetylmuramyl-tetrapeptide L,D-carboxypeptidase | 1,6-anhydrous-N-Acetylmuramyl-tetrapeptide + H2O => D-Alanine + 1,6-anhydrous-N-Acetylmuramyl-tripeptide | cytosol | - | WP_092674102.1 | -
Murein D,D-endopeptidase (murein5px4p) (periplasm) | H2O + Two disacharide linked murein units, pentapeptide crosslinked tetrapeptide (A2pm->D-ala) (middle of chain) => Two linked disacharide pentapeptide and tetrapeptide murein units (uncrosslinked, middle of chain) | periplasm | - | WP_092671219.1 or WP_092674530.1 or WP_092677619.1 | -
Murein D,D-endopeptidase (murein4px4px4p) (periplasm) | H2O + Three disacharide linked murein units (tetrapeptide crosslinked tetrapeptide (A2pm->D-ala) & tetrapeptide corsslinked tetrapeptide (A2pm->D-ala)) (middle of chain) => Three disacharide linked murein units (tetrapeptide crosslinked tetrapeptide (A2pm->D-ala), one uncrosslinked tetrapaptide) (middle of chain) | periplasm | - | WP_092671219.1 or WP_092674530.1 or WP_092677619.1 | -
Murein lytic transglycosylase (murein4px4p4p) (periplasm) | Three disacharide linked murein units (tetrapeptide crosslinked tetrapeptide (A2pm->D-ala), one uncrosslinked tetrapaptide) (middle of chain) => N-Acetyl-D-glucosamine(anhydrous)N-Acetylmuramyl-tetrapeptide + Two disacharide linked murein units, tetrapeptide corsslinked tetrapeptide (A2pm->D-ala) (middle of chain) | periplasm | - | WP_092671949.1 or WP_092673231.1 or WP_092674099.1 or WP_092675752.1 or WP_092675975.1 or WP_092676336.1 or WP_092678081.1 | -
Murein D,D-endopeptidase (murein4px4p) (periplasm) | H2O + Two disacharide linked murein units, tetrapeptide corsslinked tetrapeptide (A2pm->D-ala) (middle of chain) => Two linked disacharide tetrapeptide murein units (uncrosslinked, middle of chain) | periplasm | - | WP_092671219.1 or WP_092674530.1 or WP_092677619.1 | -
Murein lytic transglycosylase (murein4p4p) (periplasm) | Two linked disacharide tetrapeptide murein units (uncrosslinked, middle of chain) => 2 N-Acetyl-D-glucosamine(anhydrous)N-Acetylmuramyl-tetrapeptide | periplasm | - | WP_092671949.1 or WP_092673231.1 or WP_092674099.1 or WP_092675752.1 or WP_092675975.1 or WP_092676336.1 or WP_092678081.1 | -
Murein L,D-endopeptidase (murein5px3p) (periplasm) | H2O + Two disacharide linked murein units, pentapeptide corsslinked tripeptide (A2pm->A2pm) (middle of chain) => Two linked disacharide pentapeptide and tripeptide murein units (uncrosslinked, middle of chain) | periplasm | - | WP_092675162.1 or WP_092675292.1 or WP_092676150.1 or WP_092677314.1 | -
Murein lytic transglycosylase (murein3p3p) (periplasm) | Two linked disacharide tripeptide murein units (uncrosslinked, middle of chain) => 2 N-Acetyl-D-glucosamine(anhydrous)N-Acetylmuramyl-tripeptide | periplasm | - | WP_092671949.1 or WP_092673231.1 or WP_092674099.1 or WP_092675752.1 or WP_092675975.1 or WP_092676336.1 or WP_092678081.1 | -

Genes: WP_092673582.1, WP_092675320.1, WP_092675323.1, WP_092675325.1, WP_092675328.1, WP_092674102.1, WP_092675318.1, WP_092672210.1, WP_092671734.1, WP_092676113.1, WP_092678185.1, WP_092677807.1, WP_092675579.1, WP_092673867.1, WP_092678243.1, WP_092671219.1, WP_092674530.1, WP_092677619.1, WP_092675162.1, WP_092675292.1, WP_092676150.1, WP_092677314.1, WP_092671949.1, WP_092673231.1, WP_092674099.1, WP_092675752.1, WP_092675975.1, WP_092676336.1, WP_092678081.1, WP_092671814.1

Subsystem: Murein Recycling